Phytohormone action > gibberellin > modification and degradation > gibberellin-A12 hydration enzyme (GAS2)
Oryza sativa ssp. japonica, MapMan bin assignment (PLAZA 5.0)

Identifier: 11.6.3.3
Parent bin: Phytohormone action > gibberellin > modification and degradation

Genes assigned to this bin (2):
- LOC4346321 (probable 2-oxoglutarate-dependent dioxygenase SLC1)
- LOC4347916 (probable 2-oxoglutarate-dependent dioxygenase SLC2)
